L-methionine biosynthesis via salvage pathway in Geosporobacter ferrireducens

Class: Amino-acid biosynthesis. Proteins placed by automatic annotation (unreviewed entries).

Sub-pathway: S-methyl-5-thio-alpha-D-ribose 1-phosphate from S-methyl-5'-thioadenosine (hydrolase route)
Step 2 of 2: S-methyl-5-thioribose kinase (EC 2.7.1.100). Genes: mtnK (Gferi_25220, A0A1D8GP37)
  5-(methylsulfanyl)-D-ribose + ATP = 5-(methylsulfanyl)-alpha-D-ribose 1-phosphate + ADP + H(+) [RHEA:22312]

Sub-pathway: L-methionine from S-methyl-5-thio-alpha-D-ribose 1-phosphate
Step 1 of 6: S-methyl-5-thioribose-1-phosphate isomerase (EC 5.3.1.23). Genes: mtnA (Gferi_25215, A0A1D8GQX7)
  5-(methylsulfanyl)-alpha-D-ribose 1-phosphate = 5-(methylsulfanyl)-D-ribulose 1-phosphate [RHEA:19989]

Not placed at a step:
Other members. Genes: Gferi_01790 (A0A1D8GC23)
